Organism: Acidilutibacter cellobiosedens. Proteins placed by automatic annotation (unreviewed entries).

Other members. Genes: rfbD (EQM13_02355, A0A410Q924)

Pathway: dTDP-L-rhamnose biosynthesis (carbohydrate biosynthesis) in Acidilutibacter cellobiosedens.
